Pentose phosphate pathway in Silene latifolia

Class: Carbohydrate degradation. Proteins placed by automatic annotation (unreviewed entries).

Sub-pathway: D-glyceraldehyde 3-phosphate and beta-D-fructose 6-phosphate from D-ribose 5-phosphate and D-xylulose 5-phosphate (non-oxidative stage)
Step 2 of 3: transaldolase (EC 2.2.1.2). Genes: ADR1-L2 (T1E154)
  D-sedoheptulose 7-phosphate + D-glyceraldehyde 3-phosphate = D-erythrose 4-phosphate + beta-D-fructose 6-phosphate [RHEA:17053]

Not placed at a step:
Other members. Genes: E2FSG4, E2FSI9, E2FSJ1, E2FSJ3
